Migut.L00031 targets
Mimulus guttatus, PlantRegMap

Method: promoter motif matches that lie in conserved elements or pass the FunTFBS conservation filter

Targets with a functional binding site (FunTFBS) (12):
Migut.I00997 Migut.N01835 Migut.F01870 Migut.H01756 Migut.N00106 Migut.E01114 Migut.L01700 Migut.B00334 Migut.K01367 Migut.H00133 Migut.L01701 Migut.J00234

Targets with a motif in a conserved element (60):
Migut.E00046, Migut.E01057, Migut.G00630, Migut.M01569, Migut.M01278, Migut.N01741, Migut.K01127, Migut.O00608, Migut.C00770, Migut.C01099, Migut.H01074, Migut.D01612, Migut.M01116, Migut.I00747, Migut.B00492, Migut.I00236, Migut.L01392, Migut.I00751, Migut.I00250, Migut.N00578, Migut.N02988, Migut.A00845, Migut.C00918, Migut.J01630, Migut.J01685,
Migut.A01034, Migut.J00131, Migut.M01204, Migut.D01418, Migut.K00002, Migut.D00775, Migut.I01032, Migut.C00616, Migut.N02038, Migut.N03337, Migut.H00128, Migut.J00101, Migut.M01225, Migut.I00240, Migut.A01237, Migut.N02214, Migut.O00141, Migut.B01740, Migut.J01684, Migut.I00242, Migut.D01374, Migut.E01426, Migut.N01454, Migut.N01366, Migut.A01228,
Migut.O00295, Migut.E00937, Migut.L01075, Migut.J00618, Migut.F01640, Migut.K01409, Migut.D01375, Migut.D02179, Migut.A01221, Migut.N00683
